MapMan bin: Amino acid metabolism > biosynthesis > serine family > cysteine > serine O-acetyltransferase (SAT)
Species: Schrenkiella parvula
Database: MapMan bin assignment (PLAZA 5.0)
Identifier: 4.1.4.2.1
Parent bin: Amino acid metabolism > biosynthesis > serine family > cysteine

Genes assigned to this bin (5):
- Sp1g41530
- Sp3g11280
- Sp3g30970
- Sp6g18510
- Sp7g33410
